# Vesicle trafficking > endocytic trafficking > Retromer-mediated protein recycling

Organism: Daucus carota
Source: MapMan bin assignment (PLAZA 5.0)

Vesicle trafficking > endocytic trafficking > Retromer-mediated protein recycling > Retromer complex (4):
- DCAR_009497
- DCAR_011606
- DCAR_020349
- DCAR_026066

Vesicle trafficking > endocytic trafficking > Retromer-mediated protein recycling > regulatory factor (SNX1) (1):
- DCAR_013410

Vesicle trafficking > endocytic trafficking > Retromer-mediated protein recycling > regulatory factor (SNX2) (1):
DCAR_012270

Vesicle trafficking > endocytic trafficking > Retromer-mediated protein recycling > BLOC-1 regulatory complex (2):
- DCAR_014464
- DCAR_011002

Identifier: 22.4.2
Parent bin: Vesicle trafficking > endocytic trafficking
Child terms with annotated genes: Vesicle trafficking > endocytic trafficking > Retromer-mediated protein recycling > Retromer complex (4); Vesicle trafficking > endocytic trafficking > Retromer-mediated protein recycling > regulatory factor (SNX1) (1); Vesicle trafficking > endocytic trafficking > Retromer-mediated protein recycling > regulatory factor (SNX2) (1); Vesicle trafficking > endocytic trafficking > Retromer-mediated protein recycling > BLOC-1 regulatory complex (2)
